Ribosome - Notechis scutatus (mainland tiger snake)
KEGG pathway nss03010
Organism: Notechis scutatus (mainland tiger snake) (Eukaryotes > Animals > Reptiles > Squamata)
Genes are placed on KEGG's reference pathway by orthology. The organism may not use every step.
Class: Genetic Information Processing > Translation

## Genes
  113429860: 18S ribosomal RNA [K01979]
  113429859: large subunit 5.8S ribosomal RNA [K01986]
  MRPL1 (113417856): large subunit ribosomal protein L1 [K02863]
  MRPL10 (113413495): large subunit ribosomal protein L10 [K02864]
  RPL10 (113417728): large subunit ribosomal protein L10e [K02866]
  MRPL11 (113425435): large subunit ribosomal protein L11 [K02867]
  RPL11 (113420628): large subunit ribosomal protein L11e [K02868]
  RPL12 (113424854): large subunit ribosomal protein L12e [K02870]
  RPL13A (113418543): large subunit ribosomal protein L13Ae [K02872]
  113427569: large subunit ribosomal protein L13Ae [K02872]
  RPL13 (113423459): large subunit ribosomal protein L13e [K02873]
  MRPL14 (113420985): large subunit ribosomal protein L14 [K02874]
  RPL14 (113423201): large subunit ribosomal protein L14e [K02875]
  MRPL15 (113413852): large subunit ribosomal protein L15 [K02876]
  RPL15 (113424105): large subunit ribosomal protein L15e [K02877]
  MRPL16 (113423815): large subunit ribosomal protein L16 [K02878]
  MRPL17 (113423519): large subunit ribosomal protein L17 [K02879]
  RPL17 (113411339): large subunit ribosomal protein L17e [K02880]
  MRPL18 (113417059): large subunit ribosomal protein L18 [K02881]
  RPL18A (113412284): large subunit ribosomal protein L18Ae [K02882]
  RPL18 (113421778): large subunit ribosomal protein L18e [K02883]
  RPL19 (113420024): large subunit ribosomal protein L19e [K02885]
  MRPL2 (113422818): large subunit ribosomal protein L2 [K02886]
  MRPL20 (113421274): large subunit ribosomal protein L20 [K02887]
  MRPL21 (113412494): large subunit ribosomal protein L21 [K02888]
  RPL21 (113416924): large subunit ribosomal protein L21e [K02889]
  MRPL22 (113424080): large subunit ribosomal protein L22 [K02890]
  RPL22L1 (113411380): large subunit ribosomal protein L22e [K02891]
  RPL22 (113423998): large subunit ribosomal protein L22e [K02891]
  MRPL23 (113412544): large subunit ribosomal protein L23 [K02892]
  RPL23A (113428862): large subunit ribosomal protein L23Ae [K02893]
  RPL23 (113424419): large subunit ribosomal protein L23e [K02894]
  MRPL24 (113424295): large subunit ribosomal protein L24 [K02895]
  RPL24 (113409770): large subunit ribosomal protein L24e [K02896]
  RSL24D1 (113421634): large subunit ribosomal protein L24e [K02896]
  RPL26L1 (113425908): large subunit ribosomal protein L26e [K02898]
  MRPL27 (113411909): large subunit ribosomal protein L27 [K02899]
  RPL27A (113412591): large subunit ribosomal protein L27Ae [K02900]
  RPL27 (113425481): large subunit ribosomal protein L27e [K02901]
  MRPL28 (113422419): large subunit ribosomal protein L28 [K02902]
  RPL28 (113421788): large subunit ribosomal protein L28e [K02903]
  MRPL3 (113421375): large subunit ribosomal protein L3 [K02906]
  MRPL30 (113411643): large subunit ribosomal protein L30 [K02907]
  RPL30 (113428006): large subunit ribosomal protein L30e [K02908]
  RPL31 (113411632): large subunit ribosomal protein L31e [K02910]
  MRPL32 (113425361): large subunit ribosomal protein L32 [K02911]
  RPL32 (113419299): large subunit ribosomal protein L32e [K02912]
  MRPL33 (113421298): large subunit ribosomal protein L33 [K02913]
  MRPL34 (113414209): large subunit ribosomal protein L34 [K02914]
  RPL34 (113430674): large subunit ribosomal protein L34e [K02915]
  MRPL35 (113420082): large subunit ribosomal protein L35 [K02916]
  RPL35A (113430037): large subunit ribosomal protein L35Ae [K02917]
  RPL35 (113424841): large subunit ribosomal protein L35e [K02918]
  RPL36 (113414188): large subunit ribosomal protein L36e [K02920]
  RPL37A (113410691): large subunit ribosomal protein L37Ae [K02921]
  RPL37 (113411402): large subunit ribosomal protein L37e [K02922]
  RPL38 (113417404): large subunit ribosomal protein L38e [K02923]
  RPL39 (113416747): large subunit ribosomal protein L39e [K02924]
  RPL3L (113422579): large subunit ribosomal protein L3e [K02925]
  RPL3 (113432716): large subunit ribosomal protein L3e [K02925]
  MRPL4 (113417656): large subunit ribosomal protein L4 [K02926]
  UBA52 (113425600): ubiquitin-large subunit ribosomal protein L40e [K02927]
  113426803: ubiquitin-large subunit ribosomal protein L40e [K02927]
  RPL36A (113416717): large subunit ribosomal protein L44e [K02929]
  RPL4 (113415618): large subunit ribosomal protein L4e [K02930]
  RPL6 (113426802): large subunit ribosomal protein L6e [K02934]
  MRPL12 (113411989): large subunit ribosomal protein L7/L12 [K02935]
  RPL7A (113424831): large subunit ribosomal protein L7Ae [K02936]
  RPL7 (113429191): large subunit ribosomal protein L7e [K02937]
  RPL8 (113416275): large subunit ribosomal protein L8e [K02938]
  MRPL9 (113425709): large subunit ribosomal protein L9 [K02939]
  RPL9 (113417108): large subunit ribosomal protein L9e [K02940]
  RPLP0 (113423281): large subunit ribosomal protein LP0 [K02941]
  RPLP1 (113430264): large subunit ribosomal protein LP1 [K02942]
  RPLP2 (113412522): large subunit ribosomal protein LP2 [K02943]
  RPS10 (113420451): small subunit ribosomal protein S10e [K02947]
  MRPS11 (113421469): small subunit ribosomal protein S11 [K02948]
  RPS11 (113427604): small subunit ribosomal protein S11e [K02949]
  RPS12 (113411190): small subunit ribosomal protein S12e [K02951]
  RPS13 (113412578): small subunit ribosomal protein S13e [K02953]
  MRPS14 (113413140): small subunit ribosomal protein S14 [K02954]
  RPS14 (113424475): small subunit ribosomal protein S14e [K02955]
  MRPS15 (113416084): small subunit ribosomal protein S15 [K02956]
  RPS15A (113421848): small subunit ribosomal protein S15Ae [K02957]
  RPS15 (113423661): small subunit ribosomal protein S15e [K02958]
  MRPS16 (113427577): small subunit ribosomal protein S16 [K02959]
  RPS16 (113412227): small subunit ribosomal protein S16e [K02960]
  MRPS17 (113414682): small subunit ribosomal protein S17 [K02961]
  RPS17 (113422907): small subunit ribosomal protein S17e [K02962]
  MRPS18A (113420940): small subunit ribosomal protein S18 [K02963]
  MRPS18C (113425146): small subunit ribosomal protein S18 [K02963]
  RPS18 (113421460): small subunit ribosomal protein S18e [K02964]
  RPS19 (113421159): small subunit ribosomal protein S19e [K02966]
  MRPS2 (113427403): small subunit ribosomal protein S2 [K02967]
  113424493: small subunit ribosomal protein S20e [K02969]
  RPS20 (113429992): small subunit ribosomal protein S20e [K02969]
  MRPS21 (113424312): small subunit ribosomal protein S21 [K02970]
  RPS21 (113410362): small subunit ribosomal protein S21e [K02971]
  RPS23 (113414928): small subunit ribosomal protein S23e [K02973]
  113430504: small subunit ribosomal protein S23e [K02973]
  RPS24 (113419124): small subunit ribosomal protein S24e [K02974]
  RPS26 (113419397): small subunit ribosomal protein S26e [K02976]
  RPS27A (113418051): ubiquitin-small subunit ribosomal protein S27Ae [K02977]
  RPS27 (113426963): small subunit ribosomal protein S27e [K02978]
  113414144: 40S ribosomal protein S29 [K02980]
  RPS2 (113422546): small subunit ribosomal protein S2e [K02981]
  FAU (113423848): small subunit ribosomal protein S30e [K02983]
  RPS3A (113412868): small subunit ribosomal protein S3Ae [K02984]
  RPS3 (113427710): small subunit ribosomal protein S3e [K02985]
  113413224: small subunit ribosomal protein S4e [K02987]
  RPS4X (113423048): small subunit ribosomal protein S4e [K02987]
  RPS5 (113422215): small subunit ribosomal protein S5e [K02989]
  MRPS6 (113409890): small subunit ribosomal protein S6 [K02990]
  RPS6 (113420388): 40S ribosomal protein S6 [K02991]
  RPS7 (113410641): small subunit ribosomal protein S7e [K02993]
  RPS8 (113410972): small subunit ribosomal protein S8e [K02995]
  MRPS9 (113411723): small subunit ribosomal protein S9 [K02996]
  RPSA (113419192): small subunit ribosomal protein SAe [K02998]
  RACK1 (113424999): guanine nucleotide-binding protein subunit beta-2-like 1 protein [K14753]
  MRPL58 (113412049): peptidyl-tRNA hydrolase ICT1, mitochondrial [K15033; EC 3.1.1.29]
  AURKAIP1 (113421273): aurora kinase A-interacting protein [K16830]
  MRPS22 (113409776): small subunit ribosomal protein S22 [K17401]
  MRPS23 (113420524): small subunit ribosomal protein S23 [K17402]
  MRPS24 (113423369): small subunit ribosomal protein S24 [K17403]
  MRPS25 (113419191): small subunit ribosomal protein S25 [K17404]
  MRPS26 (113428742): small subunit ribosomal protein S26 [K17405]
  MRPS27 (113413976): small subunit ribosomal protein S27 [K17406]
  MRPS28 (113428897): small subunit ribosomal protein S28 [K17407]
  DAP3 (113426972): small subunit ribosomal protein S29 [K17408]
  MRPS30 (113411420): small subunit ribosomal protein S30 [K17409]
  MRPS31 (113412766): small subunit ribosomal protein S31 [K17410]
  MRPS33 (113432843): small subunit ribosomal protein S33 [K17411]
  MRPS34 (113421865): small subunit ribosomal protein S34 [K17412]
  MRPS35 (113419732): small subunit ribosomal protein S35 [K17413]
  KGD4 (113413937): small subunit ribosomal protein S36 [K17414]
  MRPL37 (113411037): large subunit ribosomal protein L37 [K17418]
  MRPL38 (113412084): large subunit ribosomal protein L38 [K17419]
  MRPL39 (113409851): large subunit ribosomal protein L39 [K17420]
  MRPL41 (113424855): large subunit ribosomal protein L41 [K17422]
  MRPL42 (113431474): large subunit ribosomal protein L42 [K17423]
  MRPL43 (113412451): large subunit ribosomal protein L43 [K17424]
  MFF (113409963): large subunit ribosomal protein L44 [K17425; EC 3.1.26.-]
  MRPL46 (113421468): large subunit ribosomal protein L46 [K17427]
  MRPL47 (113411617): large subunit ribosomal protein L47 [K17428]
  MRPL48 (113426935): large subunit ribosomal protein L48 [K17429]
  MRPL49 (113423849): large subunit ribosomal protein L49 [K17430]
  MRPL50 (113422476): large subunit ribosomal protein L50 [K17431]
  MRPL51 (113425773): large subunit ribosomal protein L51 [K17432]
  MRPL52 (113422258): large subunit ribosomal protein L52 [K17433]
  113425604: 39S ribosomal protein L54, mitochondrial-like isoform X1 [K17435]
  MRPL55 (113422188): large subunit ribosomal protein L55 [K17436]
  PTCD3 (113420078): pentatricopeptide repeat domain-containing protein 3 (small subunit ribosomal protein S39) [K17659]
